# Flagellar assembly - Xanthomonas prunicola
KEGG pathway xpr02040
Organism: Xanthomonas prunicola (Prokaryotes > Bacteria > other Gammaproteobacteria > Xanthomonas)
Genes are placed on KEGG's reference pathway by orthology. The organism may not use every step.
Class: Cellular Processes > Cell motility

[Genes]
- fliE (MUG10_22190): flagellar hook-basal body complex protein FliE [K02408]
- fliF (MUG10_22195): flagellar M-ring protein FliF [K02409]
- fliG (MUG10_22200): flagellar motor switch protein FliG [K02410]
- MUG10_22205: flagellar assembly protein FliH [K02411]
- fliI (MUG10_22210): flagellar protein export ATPase FliI [K02412; EC 7.4.2.8]
- fliJ (MUG10_22215): flagellar export protein FliJ [K02413]
- MUG10_22220: flagellar hook-length control protein FliK [K02414]
- MUG10_22225: flagellar basal body-associated FliL family protein [K02415]
- fliM (MUG10_22230): flagellar motor switch protein FliM [K02416]
- fliN (MUG10_22235): flagellar motor switch protein FliN [K02417]
- fliO (MUG10_22240): flagellar biosynthetic protein FliO [K02418]
- fliP (MUG10_22245): flagellar type III secretion system pore protein FliP [K02419]
- MUG10_22250: flagellar biosynthetic protein FliQ [K02420]
- fliR (MUG10_22255): flagellar biosynthetic protein FliR [K02421]
- flhA (MUG10_22280): flagellar biosynthesis protein FlhA [K02400]
- flhB (MUG10_22275): flagellar biosynthesis protein FlhB [K02401]
- flgA (MUG10_21990): flagellar basal body P-ring formation protein FlgA [K02386]
- flgB (MUG10_22000): flagellar basal body rod protein FlgB [K02387]
- flgC (MUG10_22005): flagellar basal body rod protein FlgC [K02388]
- flgD (MUG10_22010): flagellar hook assembly protein FlgD [K02389]
- flgE (MUG10_22015): flagellar hook protein FlgE [K02390]
- flgF (MUG10_22020): flagellar basal-body rod protein FlgF [K02391]
- flgG (MUG10_22025): flagellar basal-body rod protein FlgG [K02392]
- flgH (MUG10_22030): flagellar basal body L-ring protein FlgH [K02393]
- MUG10_22035: flagellar basal body P-ring protein FlgI [K02394]
- flgJ (MUG10_22040): flagellar assembly peptidoglycan hydrolase FlgJ [K02395]
- flgK (MUG10_22045): flagellar hook-associated protein FlgK [K02396]
- flgL (MUG10_22050): flagellar hook-associated protein FlgL [K02397]
- MUG10_22060: flagellin [K02406]
- fliD (MUG10_22065): flagellar filament capping protein FliD [K02407]
- motA (MUG10_13460): flagellar motor stator protein MotA [K02556]
- MUG10_22380: flagellar motor protein [K02556]
- motB (MUG10_13455): flagellar motor protein MotB [K02557]
- motD (MUG10_22385): flagellar motor protein MotD [K02557]
- flgM (MUG10_21985): flagellar biosynthesis anti-sigma factor FlgM [K02398]
- rpoD (MUG10_13010): RNA polymerase sigma factor RpoD [K03086]
- MUG10_22105: sigma-54 dependent transcriptional regulator [K10941]
- MUG10_17000: RNA polymerase factor sigma-54 [K03092]
- rpoN (MUG10_22095): RNA polymerase factor sigma-54 [K03092]
- MUG10_22295: RNA polymerase sigma factor FliA [K02405]
